Lelliottia_amnigena_S37_bc37__testmultiplegenomes_RAST_fbamodel_SEED_model (TheMEMOLab/SalmonMicrobialGenomeAtlas_SMGA): Folate biosynthesis
Organism: Lelliottia amnigena
15 reactions and 17 genes.
The model file names no subsystems; reactions are grouped by the subsystem or pathway that their identifiers have in BiGG, VMH, KEGG or MetaCyc, so a group may be only a fragment of its pathway.

1. 5 6 7 8 tetrahydrobiopterin NAD plus oxidoreductase, EC 1.5.1.34, 1.6.99.7
   NADH + H+ + Dihydrobiopterin ⇌ NAD + Tetrahydrobiopterin  (cytosol_0)
   Genes: Lelliottia_amnigena_S37_bc37__testmultiplegenomes.RAST.CDS.127

2. 5 6 7 8 tetrahydrobiopterin NADP plus oxidoreductase, EC 1.5.1.34
   NADPH + H+ + Dihydrobiopterin ⇌ NADP + Tetrahydrobiopterin  (cytosol_0)
   Genes: Lelliottia_amnigena_S37_bc37__testmultiplegenomes.RAST.CDS.127

3. chorismate:L-glutamine aminotransferase, EC 2.6.1.85
   L-Glutamine + Chorismate ⇌ L-Glutamate + ADC  (cytosol_0)
   Genes: (Lelliottia_amnigena_S37_bc37__testmultiplegenomes.RAST.CDS.2326 or Lelliottia_amnigena_S37_bc37__testmultiplegenomes.RAST.CDS.2325) or Lelliottia_amnigena_S37_bc37__testmultiplegenomes.RAST.CDS.4310

4. 7,8-dihydropteroate:L-glutamate ligase (ADP-forming), EC 6.3.2.12, 6.3.2.17
   ATP + L-Glutamate + Dihydropteroate → ADP + Phosphate + H+ + Dihydrofolate  (cytosol_0)
   Genes: (Lelliottia_amnigena_S37_bc37__testmultiplegenomes.RAST.CDS.5101 or Lelliottia_amnigena_S37_bc37__testmultiplegenomes.RAST.CDS.5100) and (Lelliottia_amnigena_S37_bc37__testmultiplegenomes.RAST.CDS.5101 or Lelliottia_amnigena_S37_bc37__testmultiplegenomes.RAST.CDS.5100)

5. 4-amino-4-deoxychorismate pyruvate-lyase, EC 4.1.3.38
   ADC → Pyruvate + H+ + ABEE  (cytosol_0)
   Genes: Lelliottia_amnigena_S37_bc37__testmultiplegenomes.RAST.CDS.6812 or Lelliottia_amnigena_S37_bc37__testmultiplegenomes.RAST.CDS.6811 or Lelliottia_amnigena_S37_bc37__testmultiplegenomes.RAST.CDS.6813

6. 2 amino 4 hydroxy 6 hydroxymethyl 7 8 dihydropteridine diphosphate 4 aminobenzoate 2 amino 4 hydroxydihydropteridine 6 methenyltransferase, EC 2.5.1.15
   ABEE + 2-Amino-4-hydroxy-6-hydroxymethyl-7-8-dihydropteridinediphosphate → PPi + H+ + Dihydropteroate  (cytosol_0)
   Genes: Lelliottia_amnigena_S37_bc37__testmultiplegenomes.RAST.CDS.2616 or Lelliottia_amnigena_S37_bc37__testmultiplegenomes.RAST.CDS.630

7. 2 amino 4 hydroxy 6 hydroxymethyl 7 8 dihydropteridine 4 aminobenzoate 2 amino 4 hydroxydihydropteridine 6 methenyltransferase, EC 2.5.1.15
   ABEE + 6-hydroxymethyl dihydropterin ⇌ H2O + Dihydropteroate  (cytosol_0)
   Genes: Lelliottia_amnigena_S37_bc37__testmultiplegenomes.RAST.CDS.2616 or Lelliottia_amnigena_S37_bc37__testmultiplegenomes.RAST.CDS.630

8. GTP 8 9 hydrolase, EC 3.5.4.16
   H2O + GTP → Formamidopyrimidine nucleoside triphosphate  (cytosol_0)
   Genes: Lelliottia_amnigena_S37_bc37__testmultiplegenomes.RAST.CDS.4939

9. formamidopyrimidine nucleoside triphosphate amidohydrolase, EC 3.5.4.16
   H2O + Formamidopyrimidine nucleoside triphosphate ⇌ Formate + H+ + 2,5-Diaminopyrimidine nucleoside triphosphate  (cytosol_0)
   Genes: Lelliottia_amnigena_S37_bc37__testmultiplegenomes.RAST.CDS.4939

10. 2 5 Diaminopyrimidine nucleoside triphosphate mutase, EC 3.5.4.16
   2,5-Diaminopyrimidine nucleoside triphosphate ⇌ 2,5-Diamino-6-(5'-triphosphoryl-3',4'-trihydroxy-2'-oxopentyl)- amino-4-oxopyrimidine  (cytosol_0)
   Genes: Lelliottia_amnigena_S37_bc37__testmultiplegenomes.RAST.CDS.4939

11. 2 Amino 4 hydroxy 6 erythro 1 2 3 trihydroxypropyl dihydropteridine triphosphate hydrolase, EC 3.5.4.16
   2,5-Diamino-6-(5'-triphosphoryl-3',4'-trihydroxy-2'-oxopentyl)- amino-4-oxopyrimidine → H2O + 7,8-Dihydroneopterin 3'-triphosphate  (cytosol_0)
   Genes: Lelliottia_amnigena_S37_bc37__testmultiplegenomes.RAST.CDS.6243 or Lelliottia_amnigena_S37_bc37__testmultiplegenomes.RAST.CDS.4939

12. Dihydroneopterin triphosphate pyrophosphatase, EC 3.6.1.-, 3.6.1.67
   H2O + 7,8-Dihydroneopterin 3'-triphosphate → PPi + 2 H+ + Dihydroneopterin phosphate  (cytosol_0)
   Genes: Lelliottia_amnigena_S37_bc37__testmultiplegenomes.RAST.CDS.4392

13. 2 Amino 4 hydroxy 6 erythro 1 2 3 trihydroxypropyl dihydropteridine triphosphate phosphohydrolase alkaline optimum, EC 3.1.3.1
   3 H2O + 7,8-Dihydroneopterin 3'-triphosphate → 3 Phosphate + 3 H+ + Dihydroneopterin  (cytosol_0)
   Genes: Lelliottia_amnigena_S37_bc37__testmultiplegenomes.RAST.CDS.431 or Lelliottia_amnigena_S37_bc37__testmultiplegenomes.RAST.CDS.430

14. 2 amino 4 hydroxy 6 D erythro 1 2 3 trihydroxypropyl 7 8 dihydropteridine glycolaldehyde lyase, EC 4.1.2.25
   Dihydroneopterin ⇌ Glycolaldehyde + 6-hydroxymethyl dihydropterin  (cytosol_0)
   Genes: Lelliottia_amnigena_S37_bc37__testmultiplegenomes.RAST.CDS.6102

15. ATP 2 amino 4 hydroxy 6 hydroxymethyl 7 8 dihydropteridine 6 pyrophosphotransferase, EC 2.7.6.3
   ATP + 6-hydroxymethyl dihydropterin → AMP + H+ + 2-Amino-4-hydroxy-6-hydroxymethyl-7-8-dihydropteridinediphosphate  (cytosol_0)
   Genes: Lelliottia_amnigena_S37_bc37__testmultiplegenomes.RAST.CDS.630